Organism: Mus musculus
Category: Signaling
Propagated by homology from PW000659

Summary
The branched chain amino acid (BCAA) leucine is able to signal transduction pathways that modulate translation initiation for protein synthesis in skeleton muscles. In the presence of leucine, hyperphosphorylation of 4E-BP1 causes its affinity for eIF4E to be lowered. This allows eIF4F protein complexes to recognize, unfold and guide the mRNA to the 43S preinitiation complex thereby increasing translation initiation. In addition, leucine has a transient affect on the release of insulin and/or enhances sensitivity of muscle cells to insulin. A culmination of both signals at the mammalian target of rapamycin (mTOR) and perhaps other signaling, such as PKCδ, are needed for maximum translation initiation to occur.

Reactions and transport
1. Unknown => Unknown (the change is not specified); catalyst: Serine/threonine-protein kinase mTOR (Mtor); EC 2.7.11.1; in Cytosol
2. Insulin receptor substrate 4 (Irs4) => Insulin receptor substrate 4 (Irs4) (the change is not specified); catalyst: TBC domain-containing protein kinase-like protein (Tbck); EC 2.7.10.1; in Cell Membrane
3. Insulin receptor substrate 4 (Irs4) => Insulin receptor substrate 4 (Irs4) (the change is not specified); catalyst: TBC domain-containing protein kinase-like protein (Tbck); EC 2.7.10.1; in Cytosol
4. Phosphatidylinositol 4,5-bisphosphate 3-kinase (Pi4kb, Pik3r5) + Insulin receptor substrate 4 (Irs4) => Phosphatidylinositol 4,5-bisphosphate 3-kinase complex (Pik3r6, Pik3cg, Irs1, Irs2); spontaneous; in Cytosol
5. Transport: L-Leucine [Extracellular Space] => L-Leucine [Cytosol]; transporter: Large neutral amino acids transporter small subunit 1 (Slc7a5)

Regulation
Inhibition (-): 4EBP1 inhibition of eIF4E; Unknown [Cytosol]; Eukaryotic translation initiation factor 4E (Eif4e) [Cytosol]
Activation (+): Insulin receptor activation; TBC domain-containing protein kinase-like protein (Tbck) [Cell Membrane]; Insulin (Ins1) [Extracellular Space]
Activation (+): GTP-binding protein Rheb (Rheb) [Cytosol]; Leucine activation of Rheb; L-Leucine [Cytosol]
Inhibition (-): Tuberous sclerosis complex (Tsc1, Tsc2) [Cytosol]; GTP-binding protein Rheb (Rheb) [Cytosol]; TSC inhibition of Rheb
Inhibition (-): Tuberous sclerosis complex (Tsc1, Tsc2) [Cytosol]; Striated muscle-specific serine/threonine-protein kinase (Speg) [Cytosol]; PKB inhibition of TSC
Activation (+): Striated muscle-specific serine/threonine-protein kinase (Speg) [Cytosol]; Phosphatidylinositol 4,5-bisphosphate 3-kinase complex (Pik3r6, Pik3cg, Irs1, Irs2) [Cytosol]; PI3-K activation of PKB
Activation (+): Ribosomal protein S6 kinase beta-1 (Rps6kb1) [Cytosol]; Serine/threonine-protein kinase mTOR (Mtor) [Cytosol]; mTOR activation of p70S6K
Activation (+): GTP-binding protein Rheb (Rheb) [Cytosol]; Serine/threonine-protein kinase mTOR (Mtor) [Cytosol]; Rheb activation of mTOR

Linked pathways
mTOR activation of p70S6K; Leucine activation of Rheb; Rheb activation of mTOR; PKB inhibition of TSC; TSC inhibition of Rheb; PI3-K activation of PKB; 4EBP1 inhibition of eIF4E; Insulin receptor activation

Proteins
Phosphoinositide 3-kinase regulatory subunit 6 (Pik3r6, Q8K323); Phosphatidylinositol 4,5-bisphosphate 3-kinase catalytic subunit gamma isoform (Pik3cg, Q80V09); Insulin receptor substrate 1 (Irs1, P35569); Insulin receptor substrate 2 (Irs2, B9EJW3); Eukaryotic translation initiation factor 4E (Eif4e, P63073); Tuberin (Tsc2, Q9WUF6); Hamartin (Tsc1, Q924U7); GTP-binding protein Rheb (Rheb, Q921J2); Insulin receptor substrate 4 (Irs4, Q9Z0Y7); Phosphoinositide 3-kinase regulatory subunit 5 (Pik3r5, Q5SW28); Phosphatidylinositol 4-kinase beta (Pi4kb, Q8BKC8); TBC domain-containing protein kinase-like protein (Tbck, Q8BM85); Striated muscle-specific serine/threonine-protein kinase (Speg, Q62407); Insulin-1 (Ins1, P01325); Large neutral amino acids transporter small subunit 1 (Slc7a5, Q9JMI4); Serine/threonine-protein kinase mTOR (Mtor, Q9CST1); Ribosomal protein S6 kinase beta-1 (Rps6kb1, Q8CHX0)

Metabolites
L-Leucine

Pathway: Leucine Stimulation on Insulin Signaling (SMP0107989, PW109030)